Redox homeostasis > controlled reactive oxygen generation > xanthine dehydrogenase
Oryza sativa ssp. japonica, MapMan bin assignment (PLAZA 5.0)

Identifier: 10.1.2
Parent bin: Redox homeostasis > controlled reactive oxygen generation

Genes assigned to this bin (1):
- LOC4333171 (xanthine dehydrogenase-like)
